# RNA biosynthesis > organelle machinery > transcriptional regulation

Organism: Setaria italica
Source: MapMan bin assignment (PLAZA 5.0)

RNA biosynthesis > organelle machinery > transcriptional regulation > basal transcription factor (Sigma) (6):
- Seita.3G124300
- Seita.3G126900
- Seita.6G049900
- Seita.8G112700
- Seita.9G002700
- Seita.9G461200

RNA biosynthesis > organelle machinery > transcriptional regulation > transcription factor (mTERF) (59):
Seita.1G207600, Seita.1G222600, Seita.1G297900, Seita.1G312000, Seita.1G321000, Seita.1G321100, Seita.1G321200, Seita.1G321400, Seita.1G321500, Seita.1G321700, Seita.1G321800, Seita.1G326700, Seita.1G343400, Seita.2G027400, Seita.2G184700, Seita.2G306100, Seita.2G317500, Seita.2G369200, Seita.2G391800, Seita.3G247400, Seita.3G248600, Seita.3G248700, Seita.3G248800, Seita.3G361500, Seita.4G092000,
Seita.4G092500, Seita.4G092600, Seita.4G092800, Seita.4G094400, Seita.4G094500, Seita.4G094600, Seita.4G095000, Seita.4G095100, Seita.4G095200, Seita.4G095300, Seita.4G095400, Seita.4G095500, Seita.4G095600, Seita.4G095800, Seita.4G095900, Seita.4G096000, Seita.4G096800, Seita.4G097400, Seita.4G098400, Seita.4G144900, Seita.5G100700, Seita.5G384400, Seita.5G414100, Seita.6G079300, Seita.6G130600,
Seita.6G209500, Seita.7G256100, Seita.7G326300, Seita.8G206600, Seita.9G019200, Seita.9G026500, Seita.9G064900, Seita.9G397200, Seita.9G503200

Identifier: 15.6.2
Parent bin: RNA biosynthesis > organelle machinery
Child terms with annotated genes: RNA biosynthesis > organelle machinery > transcriptional regulation > basal transcription factor (Sigma) (6); RNA biosynthesis > organelle machinery > transcriptional regulation > transcription factor (mTERF) (59)
